A KEGG organism pathway
Organism: Pusillibacter faecalis (Prokaryotes > Bacteria > Clostridia > Pusillibacter)
Projected from a reference pathway through KEGG orthologs, so not all of it need apply to this organism.

## Genes
  MM59RIKEN_18970: hypothetical protein [K02784]

The pathway described above: Phosphotransferase system (PTS) - Pusillibacter faecalis
KEGG pathway pfaa02060
Class: Environmental Information Processing > Membrane transport

The phosphoenolpyruvate (PEP)-dependent phosphotransferase system (PTS) is a major mechanism used by bacteria for uptake of carbohydrates, particularly hexoses, hexitols, and disaccharides, where the source of energy is from PEP. The PTS consists of two general components, enzyme I (EI) and histidine phosphocarrier protein (HPr), and of membrane-bound sugar specific permeases (enzymes II). Each enzyme II (EII) complex consists of one or two hydrophobic integral membrane domains (domains C and D) and two hydrophilic domains (domains A and B). EII complexes may exist as distinct proteins or as a single multidomain protein. The PTS catalyzes the uptake of carbohydrates and their conversion into their respective phosphoesters during transport. There are four successive phosphoryl transfers in the PTS. Initial autophosphorylation of EI, using PEP as a substrate, is followed by transfer of the phosphoryl group from EI to HPr. EIIA catalyzes the self-phosphoryl transfer from HPr after which the phosphoryl group is transferred to histidine or cysteine residues of EIIB. The sugar is transported through the membrane-bound EIIC and is phosphorylated by the appropriate sugar-specific EIIB.
